Sulfur metabolism - Anaerolineaceae bacterium oral taxon 439
KEGG pathway abao00920
Organism: Anaerolineaceae bacterium oral taxon 439 (Prokaryotes > Bacteria > Chloroflexota > unclassified Anaerolineaceae)
Projected from a reference pathway through KEGG orthologs, so not all of it need apply to this organism.
Class: Metabolism > Energy metabolism

Reactions:
- O-Acetyl-L-serine + Hydrogen sulfide => L-Cysteine. O-Acetyl-L-serine + Hydrogen sulfide <=> L-Cysteine + Acetate (R00897, EC 2.5.1.47). Catalysed by cysteine synthase: BEQ56_12285.
- 3'-Phosphoadenylyl sulfate => Adenylyl sulfate. 3'-Phosphoadenylyl sulfate + H2O <=> Adenylyl sulfate + Orthophosphate (R00508, EC 3.1.3.7). Catalysed by bifunctional oligoribonuclease and PAP phosphatase NrnA: BEQ56_10805.
